Organism: Olpidium bornovanus. Proteins placed by automatic annotation (unreviewed entries).

Other members. Genes: BJ554DRAFT_7426 (A0A8H7ZW59), BJ554DRAFT_1644 (A0A8H8DLX0)

Pathway: oxidative phosphorylation (energy metabolism) in Olpidium bornovanus.
